One subsystem of AGORA2 Anaerotruncus colihominis ERR1022453, a genome-scale metabolic model of Anaerotruncus colihominis ERR1022453, version 2.01: 11 reactions and 13 genes.

reaction | equation | compartment | EC | gene rule | PMID
ATP phosphoribosyltransferase | ATP + 5-Phospho-alpha-D-ribose 1-diphosphate → Diphosphate + 1-(5-Phosphoribosyl)-ATP | cytosol | 2.4.2.17 | ERR1022453.contigs.RAST.CDS.2005 or (unknown gene and ERR1022453.contigs.RAST.CDS.2006) | -
phosphoribosyl-ATP pyrophosphatase | H2O + 1-(5-Phosphoribosyl)-ATP → H+ + Diphosphate + 1-(5-Phosphoribosyl)-AMP | cytosol | 3.6.1.31 | (ERR1022453.contigs.RAST.CDS.1997 or ERR1022453.contigs.RAST.CDS.1998) and (ERR1022453.contigs.RAST.CDS.1998 or ERR1022453.contigs.RAST.CDS.1997) | -
phosphoribosyl-AMP cyclohydrolase | H2O + 1-(5-Phosphoribosyl)-AMP → 1-(5-Phosphoribosyl)-5-[(5-phosphoribosylamino)methylideneamino]imidazole-4-carboxamide | cytosol | 3.5.4.19 | (ERR1022453.contigs.RAST.CDS.1998 or ERR1022453.contigs.RAST.CDS.1997) and (ERR1022453.contigs.RAST.CDS.1998 or ERR1022453.contigs.RAST.CDS.1997) | -
1-(5-phosphoribosyl)-5-[(5-phosphoribosylamino)methylideneamino)imidazole-4-carboxamide isomerase | 1-(5-Phosphoribosyl)-5-[(5-phosphoribosylamino)methylideneamino]imidazole-4-carboxamide ⇌ 5-[(5-phospho-1-deoxyribulos-1-ylamino)methylideneamino]-1-(5-phosphoribosyl)imidazole-4-carboxamide | cytosol | 5.3.1.16 | ERR1022453.contigs.RAST.CDS.2000 | -
Imidazole-glycerol-3-phosphate synthase | L-glutamine + 5-[(5-phospho-1-deoxyribulos-1-ylamino)methylideneamino]-1-(5-phosphoribosyl)imidazole-4-carboxamide → 5-Amino-1-(5-Phospho-D-ribosyl)imidazole-4-carboxamide + D-erythro-1-(Imidazol-4-yl)glycerol 3-phosphate + L-glutamate + H+ | cytosol | 2.4.2.- | ERR1022453.contigs.RAST.CDS.2001 and ERR1022453.contigs.RAST.CDS.1999 | -
imidazoleglycerol-phosphate dehydratase | D-erythro-1-(Imidazol-4-yl)glycerol 3-phosphate → H2O + 3-(Imidazol-4-yl)-2-oxopropyl phosphate | cytosol | 4.2.1.19 | ERR1022453.contigs.RAST.CDS.2002 | -
Histidinol-phosphate aminotransferase (EC 2.6.1.9) | 2-Oxoglutarate + L-Histidinol phosphate ⇌ L-glutamate + 3-(Imidazol-4-yl)-2-oxopropyl phosphate | cytosol | 2.6.1.9 | ERR1022453.contigs.RAST.CDS.2003 and unknown gene | -
histidinol-phosphatase | H2O + L-Histidinol phosphate → L-Histidinol + phosphate | cytosol | 3.1.3.15 | ERR1022453.contigs.RAST.CDS.532 | -
L-histidinol:NAD+ oxidoreductase | L-Histidinol + NAD+ ⇌ H+ + L-Histidinal + NADH | cytosol | - | ERR1022453.contigs.RAST.CDS.2004 | -
L-histidinal:NAD+ oxidoreductase | H2O + L-Histidinal + NAD+ → 2 H+ + L-histidine + NADH | cytosol | - | ERR1022453.contigs.RAST.CDS.2004 | -
Imidazole Acetaldeyde Dehydrogenase | H2O + imidazole-4-acetaldehyde + NAD+ → 2 H+ + imidazol-4-ylacetate + NADH | cytosol | 1.2.1.3 | ERR1022453.contigs.RAST.CDS.3963 or ERR1022453.contigs.RAST.CDS.3966 | -

Genes: ERR1022453.contigs.RAST.CDS.2005, ERR1022453.contigs.RAST.CDS.2006, ERR1022453.contigs.RAST.CDS.2004, ERR1022453.contigs.RAST.CDS.532, ERR1022453.contigs.RAST.CDS.2003, ERR1022453.contigs.RAST.CDS.2001, ERR1022453.contigs.RAST.CDS.1999, ERR1022453.contigs.RAST.CDS.2002, ERR1022453.contigs.RAST.CDS.3963, ERR1022453.contigs.RAST.CDS.3966, ERR1022453.contigs.RAST.CDS.1998, ERR1022453.contigs.RAST.CDS.1997, ERR1022453.contigs.RAST.CDS.2000

Subsystem: Histidine metabolism